# Thiamine metabolism - Entomospira nematocerorum
KEGG pathway enem00730
Organism: Entomospira nematocerorum (Prokaryotes > Bacteria > Spirochaetota > Entomospira)
Projected from a reference pathway through KEGG orthologs, so not all of it need apply to this organism.
Only part of this genome's gene assignments is listed here.
Class: Metabolism > Metabolism of cofactors and vitamins

Reactions
* Adenylyl-[sulfur-carrier protein] => Thiocarboxy-[sulfur-carrier protein]. [Enzyme]-S-sulfanylcysteine + Adenylyl-[sulfur-carrier protein] + Reduced acceptor <=> AMP + Thiocarboxy-[sulfur-carrier protein] + [Enzyme]-cysteine + Acceptor (R07461, EC 2.8.1.4). Catalysed by tRNA uracil 4-sulfurtransferase: thiI (PVA44_04665).
* L-Tyrosine => Iminoglycine. L-Tyrosine + S-Adenosyl-L-methionine + Reduced acceptor <=> Iminoglycine + 4-Cresol + 5'-Deoxyadenosine + L-Methionine + Acceptor (R10246, EC 4.1.99.19). Catalysed by 2-iminoacetate synthase: hydG (PVA44_07125).
* Thiamin monophosphate => Thiamine. Thiamin monophosphate + H2O <=> Thiamine + Orthophosphate (R02135, EC 3.1.3.100). Catalysed by ribosome biogenesis GTPase / thiamine phosphate phosphatase: rsgA (PVA44_01620).
* Thiamin diphosphate => Thiamin monophosphate. Thiamin diphosphate + H2O <=> Thiamin monophosphate + Orthophosphate (R00615, EC 3.6.1.-). Catalysed by ribosome biogenesis GTPase / thiamine phosphate phosphatase: rsgA.
